Clusters of the STRING functional association network
Organism: Neurospora crassa OR74A
Each line gives the genes, then the name.

NCU01546, NCU01568, NCU03709, B4B2.090, pda-1, alv-1, NCU00010, NCU09304, NCU02395, NCU01086, NCU01013, NCU08291, NCU07585, NCU02771, cprA, NCU00602, mic-13, NCU16396 -> Tetrapyrrole metabolic process, and NADPH dehydrogenase activity
NCU04571, pod-5, rbg-5, NCU09843, NCU07011, NCU08421, NCU03051, NCU02604, nop-58, B18D24.40 -> Dip2/Utp12 Family, and t-UTP complex
NCU01546, B4B2.090, pda-1, alv-1, NCU09304, NCU02395, NCU01013, NCU08291, NCU07585, NCU02771, NCU00602, NCU16396 -> Tetrapyrrole biosynthetic process
B4B2.090, pda-1, NCU02395, NCU01013, NCU07585, NCU00602 -> Protoporphyrinogen IX metabolic process, and Putative NAD(P)-binding
NCU09843, NCU08421, NCU02604, nop-58, B18D24.40 -> Dip2/Utp12 Family, and t-UTP complex
NCU11287, NCU10799, NCU11352, NCU04649, NCU09689, stk-25, NCU04233, NCU06804, NCU03011, stk-27, NCU00127, NCU07170, COQ7, NCU00360, NCU06934, NCU09456, COQ3, NCU09409, NCU09402, NCU02403, NCU06153, NCU06152, NCU06125, NCU07059, NCU05630, NCU09865, COQ5, NCU07133, NCU07081, NCU05161, NCU07969, NCU07943, NCU07917, NCU07916, NCU07906, NCU06296, NCU07821, NCU07597, NCU08749, NCU01957, NCU01979, coq-4, NCU00784, NCU10933, NCU00955, NCU03023, NCU01922, NCU02923, NCU02921, NCU02920, NCU02919, COQ6, NCU16952, NCU08650, NCU16600, NCU16447, NCU16333 -> Mixed, incl. Ubiquinone metabolic process, and Alpha/beta hydrolase fold-3
NCU10799, NCU11352, NCU04649, NCU09689, stk-25, NCU04233, NCU06804, NCU03011, stk-27, COQ7, NCU00360, NCU06934, NCU09456, COQ3, NCU09409, NCU09402, NCU02403, NCU06153, NCU06152, NCU07059, NCU05630, NCU09865, COQ5, NCU07133, NCU07081, NCU05161, NCU07969, NCU07943, NCU07917, NCU07916, NCU07906, NCU06296, NCU07821, NCU07597, NCU08749, NCU01957, NCU01979, coq-4, NCU00784, NCU00955, NCU03023, NCU01922, NCU02921, NCU02920, NCU02919, COQ6, NCU16952, NCU08650, NCU16600, NCU16447, NCU16333 -> Mixed, incl. Ubiquinone metabolic process, and Alpha/beta hydrolase fold-3
NCU10799, NCU11352, NCU09689, NCU04233, NCU03011, NCU06934, NCU09456, NCU09409, NCU06153, NCU06152, NCU07059, NCU05630, NCU07133, NCU07081, NCU05161, NCU07969, NCU07943, NCU06296, NCU07821, NCU07597, NCU08749, NCU00784, NCU00955, NCU02921, NCU02920, NCU02919, NCU16952, NCU08650, NCU16447, NCU16333 -> Mixed, incl. Alpha/beta hydrolase fold-3, and Flavin monooxygenase-like
NCU10799, NCU11352, NCU09689, NCU03011, NCU09456, NCU09409, NCU06153, NCU07059, NCU05630, NCU07133, NCU07081, NCU05161, NCU07969, NCU07943, NCU06296, NCU07821, NCU07597, NCU08749, NCU00784, NCU00955, NCU02919, NCU16952, NCU08650, NCU16447, NCU16333 -> Mixed, incl. Alpha/beta hydrolase fold-3, and Flavin monooxygenase-like
NCU11352, NCU03011, NCU09409, NCU06153, NCU07059, NCU07081, NCU05161, NCU07969, NCU07821, NCU07597, NCU00955, NCU02919, NCU16952 -> Mixed, incl. Alpha/beta hydrolase fold-3, and MHCK/EF2 kinase
NCU09409, NCU07059, NCU07081, NCU07969, NCU07821, NCU07597 -> Alpha/beta hydrolase fold-3, and MHCK/EF2 kinase
NCU11352, NCU06153, NCU05161, NCU00955, NCU02919 -> Oryzines biosynthesis cluster protein J/Cupin-domain-containing oxidoreductase virC-like, and Alpha/beta hydrolase fold
NCU10799, NCU09689, NCU09456, NCU05630, NCU07133, NCU06296, NCU08749, NCU00784, NCU16447, NCU16333 -> Mixed, incl. N,N-dimethylaniline monooxygenase activity, and MAPEG family
NCU04649, stk-25, NCU06804, stk-27, COQ7, NCU00360, COQ3, NCU09402, NCU02403, NCU09865, COQ5, NCU07917, NCU07916, NCU07906, NCU01957, NCU01979, coq-4, NCU03023, NCU01922, COQ6, NCU16600 -> Ubiquinone metabolic process, and Phenol hydroxylase, C-terminal dimerisation domain
NCU04571, pod-5, rbg-5, NCU07011, NCU03051 -> Pwp2p-containing subcomplex of 90S preribosome, and CURI complex
NCU04649, stk-25, NCU06804, stk-27, COQ7, NCU00360, COQ3, NCU09402, NCU02403, COQ5, NCU07917, NCU07906, coq-4, NCU03023, NCU01922, COQ6 -> Ubiquinone metabolic process, and Phenol hydroxylase, C-terminal dimerisation domain
NCU04649, stk-25, stk-27, COQ7, NCU00360, COQ3, NCU02403, COQ5, coq-4, NCU01922, COQ6 -> Ubiquinone metabolic process
COQ7, COQ3, NCU02403, COQ5, COQ6 -> Ubiquinone biosynthesis
NCU05345, NCU06809, NCU08656, NCU07271, NCU06332, cln3, NCU02096, gh2-1, NCU01866, NCU02909, NCU17083, NCU01735, NCU08418 -> Mixed, incl. N-acylphosphatidylethanolamine metabolic process, and Sedolisin domain
NCU05345, NCU06332, gh2-1, NCU01866, NCU02909 -> Mixed, incl. SMP-30/Gluconolactonase/LRE-like region, and Phospholipase A2 activity
NCU06809, NCU08656, cln3, NCU01735, NCU08418 -> Sedolisin domain, and Bacteriorhodopsin-like protein
NCU08442, NCU04357, NCU09641, NCU09636, NCU09637 -> Mixed, incl. O-methyltransferase domain, and Cytochrome P450, E-class, group IV
NCU11195, NCU11280, NCU10904, NCU11289, NCU11291, NCU04577, NCU03445, NCU01703, mig-5, NCU07159, NCU04635, NCU03662, NCU04260, NCU01233, NCU00071, NCU00180, NCU05050, gcy-3, NCU04492, NCU04443, mig-6, NCU09015, NCU07575, NCU09509, NCU09874, NCU06009, mig-4, NCU04857, NCU04940, gcy-1, NCU08146, NCU02329, NCU09783, NCU07063, NCU05164, NCU07298, NCU06362, NCU07899, NCU06980, pan-1, NCU07596, NCU09821, NCU00995, mig-2, NCU00884, NCU07503, NCU02888, NCU02887, NCU12057, NCU12152, NCU16813, NCU03742, nik-2 -> Mixed, incl. Aldo/keto reductase family, and D-isomer specific 2-hydroxyacid dehydrogenase, NAD-binding domain
NCU11195, NCU11280, NCU10904, NCU11289, NCU11291, NCU04577, NCU03445, NCU01703, mig-5, NCU04635, NCU03662, NCU04260, NCU01233, NCU05050, gcy-3, NCU09015, NCU07575, NCU09509, NCU06009, mig-4, NCU04857, NCU04940, gcy-1, NCU08146, NCU02329, NCU09783, NCU07298, NCU07899, NCU06980, NCU07596, NCU02887, NCU16813, NCU03742 -> Mixed, incl. Aldo/keto reductase family, and D-isomer specific 2-hydroxyacid dehydrogenase, NAD-binding domain
NCU11289, NCU11291, NCU04577, NCU03445, NCU01703, mig-5, NCU04635, NCU04260, NCU01233, gcy-3, NCU09015, NCU07575, NCU06009, mig-4, NCU04940, gcy-1, NCU08146, NCU02329, NCU06980, NCU07596, NCU02887, NCU16813, NCU03742 -> Mixed, incl. Aldo/keto reductase family, and Cellular response to lipopolysaccharide
NCU11291, NCU04577, NCU03445, NCU04260, NCU09015, NCU07575, NCU06009, NCU08146, NCU02329, NCU06980, NCU07596, NCU02887, NCU16813 -> Mixed, incl. Cellular response to lipopolysaccharide, and Protein of unknown function DUF1993
mig-5, NCU01233, gcy-3, mig-4, gcy-1, NCU03742 -> Aldo/keto reductase, conserved site, and Oxidoreductase, N-terminal domain
NCU11195, NCU11280, NCU10904, NCU03662, NCU05050, NCU09783 -> D-isomer specific 2-hydroxyacid dehydrogenase, NAD-binding domain, and Impact family
NCU07159, NCU04443, mig-6, NCU09874, NCU05164, NCU06362, pan-1, NCU09821, NCU00995, mig-2, NCU00884, NCU07503, NCU02888, NCU12057, NCU12152, nik-2 -> Mostly uncharacterized, incl. Zinc-binding dehydrogenase, and Peptidase inhibitor I9
mig-6, NCU09874, NCU05164, pan-1, NCU09821, NCU00995, NCU00884, NCU07503, NCU02888, NCU12057 -> Mixed, incl. Metal-nicotianamine transporter YSL-like, and Protein of unknown function DUF3602
NCU09874, NCU09821, NCU00995, NCU00884, NCU02888 -> Mixed, incl. Metal-nicotianamine transporter YSL-like, and Glutathione S-transferase, N-terminal domain
NCU11313, alf1, NCU01103, NCU00218, sec11, NCU04518, NCU00233, NCU09839, NCU09541, NCU09540, NCU09139, NCU09138, NCU08133, NCU05646, NCU04778, NCU04777, NCU06677, NCU01104, NCU07004, iml1, NCU07332, NCU02112, NCU03306, NCU00717, NCU08632, NCU02725, NCU00965, NCU03029, cyn1, cbs-1, NCU00091, NCU09271, NCU02254, NCU17277, NCU17017, NCU16791 -> Mixed, incl. Signal peptide processing, and Tubulin complex assembly
NCU11313, NCU01103, sec11, NCU04518, NCU09839, NCU09541, NCU09540, NCU08133, NCU04778, NCU04777, NCU06677, NCU01104, iml1, NCU02112, NCU08632, NCU02725, NCU00965, NCU03029, cyn1, NCU00091, NCU09271, NCU17017, NCU16791 -> Signal peptide processing, and Seh1-associated complex
NCU11313, sec11, NCU04518, NCU09839, NCU09541, NCU09540, NCU06677, iml1, NCU02112, NCU08632, NCU02725, NCU00965, NCU03029, NCU00091, NCU09271, NCU17017, NCU16791 -> Signal peptide processing, and Seh1-associated complex
NCU09541, NCU09540, iml1, NCU02112, NCU08632, NCU02725, NCU03029, NCU00091, NCU17017, NCU16791 -> Seh1-associated complex, and Peptidase S26A, signal peptidase I
iml1, NCU02112, NCU08632, NCU02725, NCU03029 -> GATOR1 complex, and Positive regulation of TOR signaling
NCU11313, sec11, NCU09839, NCU06677, NCU00965 -> Signal peptidase complex
NCU01103, NCU08133, NCU04778, NCU04777, NCU01104, cyn1 -> Carbonic anhydrase, and Lambda repressor-like, DNA-binding domain superfamily
alf1, NCU00218, NCU00233, NCU09139, NCU09138, NCU05646, NCU07004, NCU07332, NCU03306, NCU00717, cbs-1, NCU02254 -> Mixed, incl. Post-chaperonin tubulin folding pathway, and GBBH-like, N-terminal domain superfamily
alf1, NCU00218, NCU07004, NCU03306, NCU02254 -> Post-chaperonin tubulin folding pathway, and CAP Gly-rich domain
